Selenocysteinyl-tRNA(Sec) biosynthesis in Oceanobacillus profundus

Class: Aminoacyl-tRNA biosynthesis. Proteins placed by automatic annotation (unreviewed entries).

Sub-pathway: L-seryl-tRNA(Sec) from L-serine and tRNA(Sec)
Step 1 of 1: serine--tRNA ligase (EC 6.1.1.11). Genes: serS (D1B32_10680, A0A417YH45)
  tRNA(Sec) + L-serine + ATP = L-seryl-tRNA(Sec) + AMP + diphosphate + H(+) [RHEA:42580]
  tRNA(Ser) + L-serine + ATP = L-seryl-tRNA(Ser) + AMP + diphosphate + H(+) [RHEA:12292]
